MapMan bin: Amino acid metabolism > glutamate group amino acid biosynthesis > histidine > phosphoribosyl-formimino-AICAR-phosphate isomerase
Species: Lotus japonicus
Database: MapMan bin assignment (MapMan store resource 543)
Identifier: 4.1.2.4
Parent bin: Amino acid metabolism > glutamate group amino acid biosynthesis > histidine

Genes assigned to this bin (1):
- lotjagi1g1v0283900
